C5-Branched dibasic acid metabolism - Phreatobacter stygius
KEGG pathway pstg00660
Organism: Phreatobacter stygius (Prokaryotes > Bacteria > Alphaproteobacteria > Phreatobacter)
Derived from the reference map by orthology, which does not show that the pathway is active here.
Class: Metabolism > Carbohydrate metabolism

Isoleucine biosynthesis, pyruvate => 2-oxobutanoate (module M00535, partly present)
(1) Pyruvate => (R)-2-Methylmalate. Reaction R07399. No gene is listed for this step.
(2) (R)-2-Methylmalate <=> 2-Methylmaleate. (R)-2-Methylmalate <=> 2-Methylmaleate + H2O (R03896, EC 4.2.1.35). Catalysed by 3-isopropylmalate/(R)-2-methylmalate dehydratase large subunit: leuC (E8M01_08655), leuC (E8M01_09265), leuC (E8M01_27875); 3-isopropylmalate/(R)-2-methylmalate dehydratase small subunit: leuD (E8M01_09260), leuD (E8M01_09500), leuD (E8M01_27870).
(3) 2-Methylmaleate <=> D-erythro-3-Methylmalate. 2-Methylmaleate + H2O <=> D-erythro-3-Methylmalate (R03898, EC 4.2.1.35). Catalysed by 3-isopropylmalate/(R)-2-methylmalate dehydratase large subunit: leuC; 3-isopropylmalate/(R)-2-methylmalate dehydratase small subunit: leuD.
(4) D-erythro-3-Methylmalate <=> 2-Oxobutanoate. 2-Oxobutanoate + CO2 + NADH + H+ <=> D-erythro-3-Methylmalate + NAD+ (R00994, EC 1.1.1.85). Catalysed by 3-isopropylmalate dehydrogenase: leuB (E8M01_10200).

Further reactions
  Pyruvate => Parapyruvate. Parapyruvate <=> 2 Pyruvate (R00008, EC 4.1.3.17). Catalysed by 4-hydroxy-4-methyl-2-oxoglutarate aldolase: E8M01_07580, E8M01_09745, ligK (E8M01_14345).
  Pyruvate => (S)-2-Acetolactate. (S)-2-Acetolactate + CO2 <=> 2 Pyruvate (R00226, EC 2.2.1.6). Catalysed by acetolactate synthase I/II/III large subunit: E8M01_08255, E8M01_10305, E8M01_15250, E8M01_18225, E8M01_18905, E8M01_19915, E8M01_20495, E8M01_22440, E8M01_24740, E8M01_31340; acetolactate synthase I/III small subunit: ilvN (E8M01_18900).
  Propanoyl-CoA + Glyoxylate <=> L-erythro-3-Methylmalyl-CoA (R00934, EC 4.1.3.24). Catalysed by malyl-CoA/(S)-citramalyl-CoA lyase: E8M01_31685.
  L-erythro-3-Methylmalyl-CoA <=> 2-Methylfumaryl-CoA. L-erythro-3-Methylmalyl-CoA <=> 2-Methylfumaryl-CoA + H2O (R05076, EC 4.2.1.148). Catalysed by 2-methylfumaryl-CoA hydratase: E8M01_18925.
  Itaconate <=> Itaconyl-CoA. ATP + Itaconate + CoA <=> ADP + Orthophosphate + Itaconyl-CoA (R02404, EC 6.2.1.5). Catalysed by succinyl-CoA synthetase alpha subunit: sucD (E8M01_11795), sucD (E8M01_11840), sucD (E8M01_19045); succinyl-CoA synthetase beta subunit: sucC (E8M01_11790), sucC (E8M01_11845).
  Itaconyl-CoA <=> Itaconate. Succinyl-CoA + Itaconate <=> Succinate + Itaconyl-CoA (R02407, EC 2.8.3.-). Catalysed by itaconate CoA-transferase: E8M01_20770.
  (3S)-Citramalyl-CoA <=> Pyruvate. (3S)-Citramalyl-CoA <=> Acetyl-CoA + Pyruvate (R00237, EC 4.1.3.25). Catalysed by malyl-CoA/(S)-citramalyl-CoA lyase: E8M01_31685.
  (S)-2-Methylmalate <=> (3S)-Citramalyl-CoA. Succinyl-CoA + (S)-2-Methylmalate <=> Succinate + (3S)-Citramalyl-CoA (R03154, EC 2.8.3.22). Catalysed by itaconate CoA-transferase: E8M01_20770.
